Ethanolamine degradation in Halovibrio variabilis

Class: Amine and polyamine degradation. Proteins placed by automatic annotation (unreviewed entries).

Member: ethanolamine ammonia-lyase (EC 4.3.1.7). Genes: eutB (HVA01_16900, A0A511UN56), eutC (HVA01_16890, A0A511URF1)
  ethanolamine = acetaldehyde + NH4(+) [RHEA:15313]
